DNA replication in Streptococcus pluranimalium

Class: Genetic information processing. Proteins placed by automatic annotation (unreviewed entries).

Member: ribonucleoside-diphosphate reductase (EC 1.17.4.1). Genes: C0J00_02920 (A0A2L0D2U3), C0J00_02925 (A0A2L0D3G9)
  a 2'-deoxyribonucleoside 5'-diphosphate + [thioredoxin]-disulfide + H2O = a ribonucleoside 5'-diphosphate + [thioredoxin]-dithiol [RHEA:23252]
